Alpha-ribazole biosynthesis in Leeia aquatica

Class: Nucleoside biosynthesis. Proteins placed by automatic annotation (unreviewed entries).

Sub-pathway: alpha-ribazole from 5,6-dimethylbenzimidazole
Step 1 of 2: nicotinate-nucleotide--dimethylbenzimidazole phosphoribosyltransferase (EC 2.4.2.21). Genes: cobT (HF682_08855, A0A847S8E0)
  5,6-dimethylbenzimidazole + nicotinate beta-D-ribonucleotide = alpha-ribazole 5'-phosphate + nicotinate + H(+) [RHEA:11196]
